A KEGG organism pathway
Organism: Vibrio sp. EJY3 (Prokaryotes > Bacteria > other Gammaproteobacteria > Vibrio)
Derived from the reference map by orthology, which does not show that the pathway is active here.

## Genes
VEJY3_12255: peptidyl-prolyl cis-trans isomerase

This pathway is Viral life cycle - HIV-1 - Vibrio sp. EJY3.
KEGG pathway vej03250
Class: Genetic Information Processing > Information processing in viruses
